DTTP biosynthesis in Bacteroides luti

Class: Pyrimidine metabolism. Proteins placed by automatic annotation (unreviewed entries).

Member: thymidylate synthase (EC 2.1.1.45). Genes: thyA (SAMN05444405_10978, A0A1M5C346)
  dUMP + (6R)-5,10-methylene-5,6,7,8-tetrahydrofolate = 7,8-dihydrofolate + dTMP [RHEA:12104]
